Organism: Vigna radiata

Inferred computationally, by protein orthology, from the curated rice pathway; names of forms and residue numbers follow that pathway's proteins.

Steps (the source gives no order):

Reaction 1: Expression of ARF1
Outputs: Homologues of ARF1
Compartment: nucleoplasm
Where:
  Homologues of ARF1 = any of LOC106754134, LOC106780009, LOC106753470

Reaction 2: Expression of MKK4
Outputs: Vradi09g00410
Compartment: nucleoplasm

Reaction 3: Expression of MKK5
Outputs: Vradi09g00410
Compartment: mitochondrial matrix

Reaction 4: Expression of MPK3
Outputs: LOC106756058
Compartment: nucleoplasm

Reaction 5: Expression of MPK6
Outputs: LOC106768762
Compartment: nucleoplasm
Activators (+): IAA
Where:
  IAA = indole-3-acetic acid

Genes (6): LOC106753470, LOC106754134, LOC106756058, LOC106768762, LOC106780009, Vradi09g00410

Pathway: Root elongation
Plant Reactome R-VRA-9675508

Part of: Root structure development